Pathway: Polyketide sugar unit biosynthesis - Geobacillus thermocatenulatus
KEGG pathway gtm00523
Organism: Geobacillus thermocatenulatus (Prokaryotes > Bacteria > Bacilli > Geobacillus)
The steps and any description are KEGG's general ones. This genome's genes are matched to them by orthology.
Class: Metabolism > Metabolism of terpenoids and polyketides

[dTDP-L-Rha biosynthesis, Glc-1P => dTDP-L-Rha (module M00793, complete in this genome)]
1) D-Glucose 1-phosphate => dTDP-glucose. dTTP + D-Glucose 1-phosphate <=> Diphosphate + dTDP-glucose (R02328, EC 2.7.7.24). Catalysed by glucose-1-phosphate thymidylyltransferase: GT3921_03060.
2) dTDP-glucose => dTDP-4-oxo-6-deoxy-D-glucose. dTDP-glucose <=> dTDP-4-oxo-6-deoxy-D-glucose + H2O (R06513, EC 4.2.1.46). Catalysed by dTDP-glucose 4,6-dehydratase: GT3921_03070.
3) dTDP-4-oxo-6-deoxy-D-glucose <=> dTDP-4-dehydro-beta-L-rhamnose (R06514, EC 5.1.3.13). Catalysed by dTDP-4-dehydrorhamnose 3,5-epimerase: GT3921_03065.
4) dTDP-4-dehydro-beta-L-rhamnose => dTDP-L-rhamnose. dTDP-L-rhamnose + NADP+ <=> dTDP-4-dehydro-beta-L-rhamnose + NADPH + H+ (R02777, EC 1.1.1.133). Catalysed by dTDP-4-dehydrorhamnose reductase: GT3921_03075.

[Modules complete in this genome]
  dTDP-L-Rha biosynthesis, Glc-1P => dTDP-L-Rha (M00793)
